Mycolic acid biosynthesis in Microlunatus elymi

Class: Lipid metabolism. Proteins placed by automatic annotation (unreviewed entries).

Member: enoyl-[acyl-carrier-protein] reductase (NADH) (EC 1.3.1.9). Genes: fabI (FOE78_17410, A0A516Q201)
  a 2,3-saturated acyl-[ACP] + NAD(+) = a (2E)-enoyl-[ACP] + NADH + H(+) [RHEA:10240]
